# Fatty acid biosynthesis - Altererythrobacter arenosus
KEGG pathway altc00061
Organism: Altererythrobacter arenosus (Prokaryotes > Bacteria > Alphaproteobacteria > Altererythrobacter)
Genes are placed on KEGG's reference pathway by orthology. The organism may not use every step.
Only part of this genome's gene assignments is listed here.
Class: Metabolism > Lipid metabolism

Fatty acid biosynthesis, elongation (module M00083, complete in this genome):
1) Acetyl-[acyl-carrier protein] + Malonyl-[acyl-carrier protein] => Acetoacetyl-[acp]. Acetyl-[acyl-carrier protein] + Malonyl-[acyl-carrier protein] <=> Acetoacetyl-[acp] + CO2 + Acyl-carrier protein (R04355, EC 2.3.1.179). Catalysed by 3-oxoacyl-[acyl-carrier-protein] synthase II: fabF (P7228_15835).
2) Acetoacetyl-[acp] <=> (3R)-3-Hydroxybutanoyl-[acyl-carrier protein]. Reaction R04533.
3) (3R)-3-Hydroxybutanoyl-[acyl-carrier protein] <=> But-2-enoyl-[acyl-carrier protein]. (3R)-3-Hydroxybutanoyl-[acyl-carrier protein] <=> But-2-enoyl-[acyl-carrier protein] + H2O (R04428, EC 4.2.1.59). Catalysed by 3-hydroxyacyl-[acyl-carrier-protein] dehydratase: fabZ (P7228_16000).
4) But-2-enoyl-[acyl-carrier protein] <=> Butyryl-[acp]. Butyryl-[acp] + NAD+ <=> But-2-enoyl-[acyl-carrier protein] + NADH + H+ (R04429, EC 1.3.1.9). Catalysed by enoyl-[acyl-carrier protein] reductase I: fabI (P7228_06610). Alternatively: Butyryl-[acp] + NADP+ <=> But-2-enoyl-[acyl-carrier protein] + NADPH + H+ (R04430, EC 1.3.1.10). Catalysed by enoyl-[acyl-carrier protein] reductase I: fabI.
5) Butyryl-[acp] + Malonyl-[acyl-carrier protein] => 3-Oxohexanoyl-[acp]. Butyryl-[acp] + Malonyl-[acyl-carrier protein] <=> 3-Oxohexanoyl-[acp] + CO2 + Acyl-carrier protein (R04952, EC 2.3.1.179). Catalysed by 3-oxoacyl-[acyl-carrier-protein] synthase II: fabF.
6) 3-Oxohexanoyl-[acp] <=> (3R)-3-Hydroxyhexanoyl-[acyl-carrier protein]. Reaction R04953.
7) (3R)-3-Hydroxyhexanoyl-[acyl-carrier protein] <=> trans-Hex-2-enoyl-[acp]. (3R)-3-Hydroxyhexanoyl-[acyl-carrier protein] <=> trans-Hex-2-enoyl-[acp] + H2O (R04954, EC 4.2.1.59). Catalysed by 3-hydroxyacyl-[acyl-carrier-protein] dehydratase: fabZ.
8) trans-Hex-2-enoyl-[acp] <=> Hexanoyl-[acp]. Hexanoyl-[acp] + NAD+ <=> trans-Hex-2-enoyl-[acp] + NADH + H+ (R04955, EC 1.3.1.9). Catalysed by enoyl-[acyl-carrier protein] reductase I: fabI. Alternatively: Hexanoyl-[acp] + NADP+ <=> trans-Hex-2-enoyl-[acp] + NADPH + H+ (R04956, EC 1.3.1.10). Catalysed by enoyl-[acyl-carrier protein] reductase I: fabI.
9) Hexanoyl-[acp] + Malonyl-[acyl-carrier protein] => 3-Oxooctanoyl-[acp]. Hexanoyl-[acp] + Malonyl-[acyl-carrier protein] <=> 3-Oxooctanoyl-[acp] + CO2 + Acyl-carrier protein (R04957, EC 2.3.1.179). Catalysed by 3-oxoacyl-[acyl-carrier-protein] synthase II: fabF.
10) 3-Oxooctanoyl-[acp] <=> (3R)-3-Hydroxyoctanoyl-[acyl-carrier protein]. Reaction R04536.
11) (3R)-3-Hydroxyoctanoyl-[acyl-carrier protein] <=> trans-Oct-2-enoyl-[acp]. (3R)-3-Hydroxyoctanoyl-[acyl-carrier protein] <=> trans-Oct-2-enoyl-[acp] + H2O (R04537, EC 4.2.1.59). Catalysed by 3-hydroxyacyl-[acyl-carrier-protein] dehydratase: fabZ.
12) trans-Oct-2-enoyl-[acp] <=> Octanoyl-[acp]. Octanoyl-[acp] + NAD+ <=> trans-Oct-2-enoyl-[acp] + NADH + H+ (R04958, EC 1.3.1.9). Catalysed by enoyl-[acyl-carrier protein] reductase I: fabI. Alternatively: Octanoyl-[acp] + NADP+ <=> trans-Oct-2-enoyl-[acp] + NADPH + H+ (R04959, EC 1.3.1.10). Catalysed by enoyl-[acyl-carrier protein] reductase I: fabI.
13) Octanoyl-[acp] + Malonyl-[acyl-carrier protein] => 3-Oxodecanoyl-[acp]. Octanoyl-[acp] + Malonyl-[acyl-carrier protein] <=> 3-Oxodecanoyl-[acp] + CO2 + Acyl-carrier protein (R04960, EC 2.3.1.179). Catalysed by 3-oxoacyl-[acyl-carrier-protein] synthase II: fabF.
14) 3-Oxodecanoyl-[acp] <=> (3R)-3-Hydroxydecanoyl-[acyl-carrier protein]. Reaction R04534.
15) (3R)-3-Hydroxydecanoyl-[acyl-carrier protein] <=> trans-Dec-2-enoyl-[acp]. (3R)-3-Hydroxydecanoyl-[acyl-carrier protein] <=> trans-Dec-2-enoyl-[acp] + H2O (R04535, EC 4.2.1.59). Catalysed by 3-hydroxyacyl-[acyl-carrier-protein] dehydratase: fabZ.
16) trans-Dec-2-enoyl-[acp] <=> Decanoyl-[acp]. Decanoyl-[acp] + NAD+ <=> trans-Dec-2-enoyl-[acp] + NADH + H+ (R04961, EC 1.3.1.9). Catalysed by enoyl-[acyl-carrier protein] reductase I: fabI. Alternatively: Decanoyl-[acp] + NADP+ <=> trans-Dec-2-enoyl-[acp] + NADPH + H+ (R04962, EC 1.3.1.10). Catalysed by enoyl-[acyl-carrier protein] reductase I: fabI.
17) Decanoyl-[acp] + Malonyl-[acyl-carrier protein] => 3-Oxododecanoyl-[acp]. Decanoyl-[acp] + Malonyl-[acyl-carrier protein] <=> 3-Oxododecanoyl-[acp] + CO2 + Acyl-carrier protein (R04963, EC 2.3.1.179). Catalysed by 3-oxoacyl-[acyl-carrier-protein] synthase II: fabF.
18) 3-Oxododecanoyl-[acp] <=> (3R)-3-Hydroxydodecanoyl-[acyl-carrier protein]. Reaction R04964.
19) (3R)-3-Hydroxydodecanoyl-[acyl-carrier protein] <=> trans-Dodec-2-enoyl-[acp]. (3R)-3-Hydroxydodecanoyl-[acyl-carrier protein] <=> trans-Dodec-2-enoyl-[acp] + H2O (R04965, EC 4.2.1.59). Catalysed by 3-hydroxyacyl-[acyl-carrier-protein] dehydratase: fabZ.
20) trans-Dodec-2-enoyl-[acp] <=> Dodecanoyl-[acyl-carrier protein]. Dodecanoyl-[acyl-carrier protein] + NAD+ <=> trans-Dodec-2-enoyl-[acp] + NADH + H+ (R04724, EC 1.3.1.9). Catalysed by enoyl-[acyl-carrier protein] reductase I: fabI. Alternatively: Dodecanoyl-[acyl-carrier protein] + NADP+ <=> trans-Dodec-2-enoyl-[acp] + NADPH + H+ (R04725, EC 1.3.1.10). Catalysed by enoyl-[acyl-carrier protein] reductase I: fabI.
21) Dodecanoyl-[acyl-carrier protein] + Malonyl-[acyl-carrier protein] => 3-Oxotetradecanoyl-[acp]. Dodecanoyl-[acyl-carrier protein] + Malonyl-[acyl-carrier protein] <=> 3-Oxotetradecanoyl-[acp] + CO2 + Acyl-carrier protein (R04726, EC 2.3.1.179). Catalysed by 3-oxoacyl-[acyl-carrier-protein] synthase II: fabF.
22) 3-Oxotetradecanoyl-[acp] <=> (3R)-3-Hydroxytetradecanoyl-[acyl-carrier protein]. Reaction R04566.
23) (3R)-3-Hydroxytetradecanoyl-[acyl-carrier protein] <=> trans-Tetradec-2-enoyl-[acp]. (3R)-3-Hydroxytetradecanoyl-[acyl-carrier protein] <=> trans-Tetradec-2-enoyl-[acp] + H2O (R04568, EC 4.2.1.59). Catalysed by 3-hydroxyacyl-[acyl-carrier-protein] dehydratase: fabZ.
24) trans-Tetradec-2-enoyl-[acp] <=> Tetradecanoyl-[acp]. Tetradecanoyl-[acp] + NAD+ <=> trans-Tetradec-2-enoyl-[acp] + NADH + H+ (R04966, EC 1.3.1.9). Catalysed by enoyl-[acyl-carrier protein] reductase I: fabI. Alternatively: Tetradecanoyl-[acp] + NADP+ <=> trans-Tetradec-2-enoyl-[acp] + NADPH + H+ (R04967, EC 1.3.1.10). Catalysed by enoyl-[acyl-carrier protein] reductase I: fabI.
25) Tetradecanoyl-[acp] + Malonyl-[acyl-carrier protein] => 3-Oxohexadecanoyl-[acp]. Tetradecanoyl-[acp] + Malonyl-[acyl-carrier protein] <=> 3-Oxohexadecanoyl-[acp] + CO2 + Acyl-carrier protein (R04968, EC 2.3.1.179). Catalysed by 3-oxoacyl-[acyl-carrier-protein] synthase II: fabF.
26) 3-Oxohexadecanoyl-[acp] <=> (3R)-3-Hydroxypalmitoyl-[acyl-carrier protein]. Reaction R04543.
27) (3R)-3-Hydroxypalmitoyl-[acyl-carrier protein] <=> trans-Hexadec-2-enoyl-[acp]. (3R)-3-Hydroxypalmitoyl-[acyl-carrier protein] <=> trans-Hexadec-2-enoyl-[acp] + H2O (R04544, EC 4.2.1.59). Catalysed by 3-hydroxyacyl-[acyl-carrier-protein] dehydratase: fabZ.
28) trans-Hexadec-2-enoyl-[acp] <=> Hexadecanoyl-[acp]. Hexadecanoyl-[acp] + NAD+ <=> trans-Hexadec-2-enoyl-[acp] + NADH + H+ (R04969, EC 1.3.1.9). Catalysed by enoyl-[acyl-carrier protein] reductase I: fabI. Alternatively: Hexadecanoyl-[acp] + NADP+ <=> trans-Hexadec-2-enoyl-[acp] + NADPH + H+ (R04970, EC 1.3.1.10). Catalysed by enoyl-[acyl-carrier protein] reductase I: fabI.

Further reactions:
* Acetyl-CoA <=> Malonyl-CoA. ATP + Acetyl-CoA + HCO3- <=> ADP + Orthophosphate + Malonyl-CoA (R00742, EC 6.4.1.2). Catalysed by acetyl-CoA carboxylase, biotin carboxylase subunit: accC (P7228_00180); acetyl-CoA carboxylase carboxyl transferase subunit beta: accD (P7228_12210); acetyl-CoA carboxylase biotin carboxyl carrier protein: accB (P7228_00175).
* Malonyl-CoA => Malonyl-[acyl-carrier protein]. Malonyl-CoA + Acyl-carrier protein <=> CoA + Malonyl-[acyl-carrier protein] (R01626, EC 2.3.1.39). Catalysed by [acyl-carrier-protein] S-malonyltransferase: fabD (P7228_12525).
* Hexadecanoic acid => Palmitoyl-CoA. ATP + Hexadecanoic acid + CoA <=> AMP + Palmitoyl-CoA + Diphosphate (R01280, EC 6.2.1.3). Catalysed by long-chain-fatty-acid---CoA ligase: P7228_06410.
* Acyl-[acyl-carrier protein] + Malonyl-[acyl-carrier protein] => 3-Oxoacyl-[acyl-carrier protein]. Acyl-[acyl-carrier protein] + Malonyl-[acyl-carrier protein] <=> 3-Oxoacyl-[acyl-carrier protein] + CO2 + Acyl-carrier protein (R02768, EC 2.3.1.179). Catalysed by 3-oxoacyl-[acyl-carrier-protein] synthase II: fabF.
* (3R)-3-Hydroxyacyl-[acyl-carrier protein] <=> trans-2,3-Dehydroacyl-[acyl-carrier protein]. (3R)-3-Hydroxyacyl-[acyl-carrier protein] <=> trans-2,3-Dehydroacyl-[acyl-carrier protein] + H2O (R10208, EC 4.2.1.59). Catalysed by 3-hydroxyacyl-[acyl-carrier-protein] dehydratase: fabZ.
* trans-2,3-Dehydroacyl-[acyl-carrier protein] <=> Acyl-[acyl-carrier protein]. Acyl-[acyl-carrier protein] + NAD+ <=> trans-2,3-Dehydroacyl-[acyl-carrier protein] + NADH + H+ (R01403, EC 1.3.1.9). Catalysed by enoyl-[acyl-carrier protein] reductase I: fabI.
* trans-2,3-Dehydroacyl-[acyl-carrier protein] <=> Acyl-[acyl-carrier protein]. Acyl-[acyl-carrier protein] + NADP+ <=> trans-2,3-Dehydroacyl-[acyl-carrier protein] + NADPH + H+ (R01404, EC 1.3.1.10). Catalysed by enoyl-[acyl-carrier protein] reductase I: fabI.
* Hexadecanoyl-[acp] + Malonyl-[acyl-carrier protein] => 3-Oxostearoyl-[acp]. Hexadecanoyl-[acp] + Malonyl-[acyl-carrier protein] <=> 3-Oxostearoyl-[acp] + Acyl-carrier protein + CO2 (R07762, EC 2.3.1.179). Catalysed by 3-oxoacyl-[acyl-carrier-protein] synthase II: fabF.
* (3R)-3-Hydroxyoctadecanoyl-[acyl-carrier protein] <=> (2E)-Octadecenoyl-[acp]. (3R)-3-Hydroxyoctadecanoyl-[acyl-carrier protein] <=> (2E)-Octadecenoyl-[acp] + H2O (R07764, EC 2.3.1.-, 4.2.1.-). Catalysed by 3-hydroxyacyl-[acyl-carrier-protein] dehydratase: fabZ.
* (2E)-Octadecenoyl-[acp] <=> Octadecanoyl-[acyl-carrier protein]. (2E)-Octadecenoyl-[acp] + NADH + H+ <=> Octadecanoyl-[acyl-carrier protein] + NAD+ (R07765, EC 1.3.1.9). Catalysed by enoyl-[acyl-carrier protein] reductase I: fabI.
* Long-chain fatty acid => Long-chain acyl-CoA. ATP + Long-chain fatty acid + CoA <=> AMP + Diphosphate + Long-chain acyl-CoA (R00390, EC 6.2.1.3). Catalysed by long-chain-fatty-acid---CoA ligase: P7228_06410.

Modules complete in this genome:
* beta-Oxidation, acyl-CoA synthesis (M00086)
* Fatty acid biosynthesis, elongation (M00083)
